Organism: Rattus norvegicus (translated from human by orthology)

Regulation collected from pathway and interaction resources:
Prkca acts on [this gene product] [HPRD, PhosphoPoint, PhosphoSite, SIGNOR, iPTMnet; PMID 11517287]
A0A0G2JSI8 regulates transcription of [this gene product] [HTRIdb; PMID 20610535]
Foxp3 regulates transcription of [this gene product] [HTRIdb; PMID 20554955]
Phosphorylation at Ser330 by Prkca [SIGNOR; PMID 11517287]
Binding partners, no direction known: Gnb1 [BioGRID, Lit-BM-17; PMID 16368546]

Target: Spag1
Identifier: Q5U2X2
Protein name: Sperm-associated antigen 1